Thiamine metabolism in Photobacterium phosphoreum
Subsystem of Photobacterium_phosphoreum_A38_bc82__testmultiplegenomes.RAST.fbamodel (TheMEMOLab/SalmonMicrobialGenomeAtlas_SMGA), a genome-scale metabolic model of Photobacterium phosphoreum. It holds 10 reactions and 12 genes.
The model file names no subsystems; reactions are grouped by the subsystem or pathway that their identifiers have in BiGG, VMH, KEGG or MetaCyc, so a group may be only a fragment of its pathway.

1. Thiamin hydrolase (rxn01537_c0), EC 3.5.99.2
   H2O + Thiamin -> H+ + Toxopyrimidine + 4-Methyl-5--2-hydroxyethyl-thiazole  (cytosol_0)
   Genes: Photobacterium_phosphoreum_A38_bc82__testmultiplegenomes.RAST.CDS.4439

2. ATP:4-amino-5-hydroxymethyl-2-methylpyrimidine 5-phosphotransferase (rxn02484_c0), EC 2.7.1.49
   ATP + Toxopyrimidine -> ADP + H+ + 4-Amino-5-phosphomethyl-2-methylpyrimidine  (cytosol_0)
   Genes: Photobacterium_phosphoreum_A38_bc82__testmultiplegenomes.RAST.CDS.4435

3. ATP:4-amino-2-methyl-5-phosphomethylpyrimidine phosphotransferase (rxn03108_c0), EC 2.7.4.7
   ATP + H+ + 4-Amino-5-phosphomethyl-2-methylpyrimidine -> ADP + 4-Amino-2-methyl-5-diphosphomethylpyrimidine  (cytosol_0)
   Genes: Photobacterium_phosphoreum_A38_bc82__testmultiplegenomes.RAST.CDS.4435

4. 2 methyl 4 amino 5 hydroxymethylpyrimidine diphosphate 4 methyl 5 2 phosphoethyl thiazole 2 methyl 4 aminopyridine 5 methenyltransferase (rxn02305_c0), EC 2.5.1.3
   4-Methyl-5--2-phosphoethyl-thiazole + 4-Amino-2-methyl-5-diphosphomethylpyrimidine -> PPi + Thiamine phosphate  (cytosol_0)
   Genes: Photobacterium_phosphoreum_A38_bc82__testmultiplegenomes.RAST.CDS.4441 or Photobacterium_phosphoreum_A38_bc82__testmultiplegenomes.RAST.CDS.2354

5. ATP:thiamin-phosphate phosphotransferase (rxn00438_c0), EC 2.7.4.16
   ATP + H+ + Thiamine phosphate -> ADP + TPP  (cytosol_0)
   Genes: Photobacterium_phosphoreum_A38_bc82__testmultiplegenomes.RAST.CDS.1677

6. thiamine phosphate diphosphorylase (rxn23042_c0), EC 2.5.1.3
   2 H+ + 4-Amino-2-methyl-5-diphosphomethylpyrimidine + 2-(2-Carboxy-4-methylthiazol-5-yl)ethyl phosphate -> CO2 + PPi + Thiamine phosphate  (cytosol_0)
   Genes: Photobacterium_phosphoreum_A38_bc82__testmultiplegenomes.RAST.CDS.2354 or Photobacterium_phosphoreum_A38_bc82__testmultiplegenomes.RAST.CDS.4441

7. thiC gene name (rxn20643_c0), EC 4.1.99.17
   S-Adenosyl-L-methionine + AIR <-> Formate + L-Methionine + H+ + CO + 4-Amino-5-phosphomethyl-2-methylpyrimidine + 5'-Deoxyadenosine  (cytosol_0)
   Genes: Photobacterium_phosphoreum_A38_bc82__testmultiplegenomes.RAST.CDS.2356

8. ATP:4-methyl-5-(2-hydroxyethyl)-thiazole 2-phosphotransferase (rxn03075_c0), EC 2.7.1.50
   ATP + 4-Methyl-5--2-hydroxyethyl-thiazole -> ADP + H+ + 4-Methyl-5--2-phosphoethyl-thiazole  (cytosol_0)
   Genes: Photobacterium_phosphoreum_A38_bc82__testmultiplegenomes.RAST.CDS.4440

9. 1-Deoxy-D-xylulose-5-phosphate pyruvate-lyase (carboxylating) (rxn03909_c0), EC 2.2.1.7
   Pyruvate + H+ + Glyceraldehyde3-phosphate -> CO2 + 1-deoxy-D-xylulose5-phosphate  (cytosol_0)
   Genes: Photobacterium_phosphoreum_A38_bc82__testmultiplegenomes.RAST.CDS.1674 or Photobacterium_phosphoreum_A38_bc82__testmultiplegenomes.RAST.CDS.1673 or Photobacterium_phosphoreum_A38_bc82__testmultiplegenomes.RAST.CDS.1672 or Photobacterium_phosphoreum_A38_bc82__testmultiplegenomes.RAST.CDS.1675

10. ATP:thiamine phosphotransferase (rxn01538_c0), EC 2.7.1.89
   ATP + Thiamin -> ADP + H+ + Thiamine phosphate  (cytosol_0)
   Genes: Photobacterium_phosphoreum_A38_bc82__testmultiplegenomes.RAST.CDS.1158

Genes: Photobacterium_phosphoreum_A38_bc82__testmultiplegenomes.RAST.CDS.4441, Photobacterium_phosphoreum_A38_bc82__testmultiplegenomes.RAST.CDS.2354, Photobacterium_phosphoreum_A38_bc82__testmultiplegenomes.RAST.CDS.4435, Photobacterium_phosphoreum_A38_bc82__testmultiplegenomes.RAST.CDS.4439, Photobacterium_phosphoreum_A38_bc82__testmultiplegenomes.RAST.CDS.1674, Photobacterium_phosphoreum_A38_bc82__testmultiplegenomes.RAST.CDS.1673, Photobacterium_phosphoreum_A38_bc82__testmultiplegenomes.RAST.CDS.1672, Photobacterium_phosphoreum_A38_bc82__testmultiplegenomes.RAST.CDS.1675, Photobacterium_phosphoreum_A38_bc82__testmultiplegenomes.RAST.CDS.4440, Photobacterium_phosphoreum_A38_bc82__testmultiplegenomes.RAST.CDS.1677, Photobacterium_phosphoreum_A38_bc82__testmultiplegenomes.RAST.CDS.1158, Photobacterium_phosphoreum_A38_bc82__testmultiplegenomes.RAST.CDS.2356